Biosynthesis of various plant secondary metabolites - Billgrantia antri
KEGG pathway hsv00999
Organism: Billgrantia antri (Prokaryotes > Bacteria > other Gammaproteobacteria > Billgrantia)
Projected from a reference pathway through KEGG orthologs, so not all of it need apply to this organism.
Class: Metabolism > Biosynthesis of other secondary metabolites

## Reactions
  L-Methionine => S-Adenosyl-L-methionine. Orthophosphate + Diphosphate + S-Adenosyl-L-methionine <=> ATP + L-Methionine + H2O (R00177, EC 2.5.1.6). Catalysed by S-adenosylmethionine synthetase: HNO53_01785, HNO53_09345.
  3-Dehydroshikimate => 3,5-Dehydroshikimate. 3-Dehydroshikimate + NADP+ <=> 3,5-Dehydroshikimate + NADPH + H+ (R12885, EC 1.1.1.25). Catalysed by shikimate dehydrogenase: aroE (HNO53_18045).
